Phospholipid metabolism in Romboutsia lituseburensis DSM 797

Class: Lipid metabolism. Proteins placed by automatic annotation (unreviewed entries).

Member: acyl phosphate:glycerol-3-phosphate acyltransferase (EC 2.3.1.275). Genes: plsY (SAMN04515677_105169, A0A1G9QE23)
  an acyl phosphate + sn-glycerol 3-phosphate = a 1-acyl-sn-glycero-3-phosphate + phosphate [RHEA:34075]
Member: phosphate acyltransferase (EC 2.3.1.274). Genes: plsX (SAMN04515677_105105, A0A1G9Q9V5)
  a fatty acyl-[ACP] + phosphate = an acyl phosphate + holo-[ACP] [RHEA:42292]
